Cellular respiration > oxidative phosphorylation > ATP synthase complex > peripheral MF1 subcomplex
Chenopodium quinoa, MapMan bin assignment (PLAZA 5.0)

Identifier: 2.4.6.2
Parent bin: Cellular respiration > oxidative phosphorylation > ATP synthase complex
Child terms with annotated genes: Cellular respiration > oxidative phosphorylation > ATP synthase complex > peripheral MF1 subcomplex > subunit alpha (2); Cellular respiration > oxidative phosphorylation > ATP synthase complex > peripheral MF1 subcomplex > subunit beta (2); Cellular respiration > oxidative phosphorylation > ATP synthase complex > peripheral MF1 subcomplex > subunit gamma (2); Cellular respiration > oxidative phosphorylation > ATP synthase complex > peripheral MF1 subcomplex > subunit delta/OSCP (3); Cellular respiration > oxidative phosphorylation > ATP synthase complex > peripheral MF1 subcomplex > subunit delta_ (4); Cellular respiration > oxidative phosphorylation > ATP synthase complex > peripheral MF1 subcomplex > subunit epsilon (1)

Cellular respiration > oxidative phosphorylation > ATP synthase complex > peripheral MF1 subcomplex > subunit alpha (2):
- AUR62043788
- AUR62042354

Cellular respiration > oxidative phosphorylation > ATP synthase complex > peripheral MF1 subcomplex > subunit beta (2):
LOC110694233, LOC110713261

Cellular respiration > oxidative phosphorylation > ATP synthase complex > peripheral MF1 subcomplex > subunit gamma (2):
- LOC110726343 (ATP synthase subunit gamma, mitochondrial-like)
- LOC110700698 (ATP synthase subunit gamma, mitochondrial-like)

Cellular respiration > oxidative phosphorylation > ATP synthase complex > peripheral MF1 subcomplex > subunit delta/OSCP (3):
- LOC110705671 (ATP synthase subunit O, mitochondrial-like)
- LOC110716809 (ATP synthase subunit O, mitochondrial-like)
- LOC110716817 (ATP synthase subunit O, mitochondrial-like)

Cellular respiration > oxidative phosphorylation > ATP synthase complex > peripheral MF1 subcomplex > subunit delta_ (4):
- LOC110720470 (ATP synthase subunit delta', mitochondrial-like)
- LOC110721572 (ATP synthase subunit delta', mitochondrial-like)
- LOC110730255 (ATP synthase subunit delta', mitochondrial-like)
- LOC110732457 (ATP synthase subunit delta', mitochondrial-like)

Cellular respiration > oxidative phosphorylation > ATP synthase complex > peripheral MF1 subcomplex > subunit epsilon (1):
- AUR62018789
